Organism: Paenibacillus spiritus. Proteins placed by automatic annotation (unreviewed entries).

Other members. Genes: F4V43_11515 (A0A5J5G8N4)

Pathway: L-methionine biosynthesis via salvage pathway (amino-acid biosynthesis) in Paenibacillus spiritus.
